Organism: Bugula neritina. Proteins placed by automatic annotation (unreviewed entries).

Sub-pathway: nicotinamide D-ribonucleotide from 5-phospho-alpha-D-ribose 1-diphosphate and nicotinamide
Step 1 of 1: nicotinamide phosphoribosyltransferase (EC 2.4.2.12). Genes: EB796_012591 (A0A7J7JSY7)
  beta-nicotinamide D-ribonucleotide + diphosphate = 5-phospho-alpha-D-ribose 1-diphosphate + nicotinamide + H(+) [RHEA:16149]

Sub-pathway: nicotinate D-ribonucleotide from nicotinate
Step 1 of 1: nicotinate phosphoribosyltransferase (EC 6.3.4.21). Genes: EB796_016247 (A0A7J7JGS4)
  5-phospho-alpha-D-ribose 1-diphosphate + nicotinate + ATP + H2O = nicotinate beta-D-ribonucleotide + ADP + phosphate + diphosphate [RHEA:36163]

Sub-pathway: quinolinate from L-kynurenine
Step 2 of 3: kynureninase (EC 3.7.1.3). Genes: KYNU (EB796_006179, A0A7J7KA33)
  3-hydroxy-L-kynurenine + H2O = 3-hydroxyanthranilate + L-alanine + H(+) [RHEA:25143]
  L-kynurenine + H2O = anthranilate + L-alanine + H(+) [RHEA:16813]
Step 3 of 3: 3-hydroxyanthranilate 3,4-dioxygenase (EC 1.13.11.6). Genes: EB796_013962 (A0A7J7JN35)
  3-hydroxyanthranilate + O2 = (2Z,4Z)-2-amino-3-carboxymuconate 6-semialdehyde [RHEA:17953]

Sub-pathway: nicotinate D-ribonucleotide from quinolinate
Step 1 of 1: nicotinate-nucleotide diphosphorylase (carboxylating) (EC 2.4.2.19). Genes: EB796_018788 (A0A7J7J9J2)
  nicotinate beta-D-ribonucleotide + CO2 + diphosphate = quinolinate + 5-phospho-alpha-D-ribose 1-diphosphate + 2 H(+) [RHEA:12733]

Sub-pathway: deamido-NAD(+) from nicotinate D-ribonucleotide
Step 1 of 1: nicotinate-nucleotide adenylyltransferase (EC 2.7.7.18); nicotinamide-nucleotide adenylyltransferase (EC 2.7.7.1). Genes: EB796_003018 (A0A7J7KJB7)
  nicotinate beta-D-ribonucleotide + ATP + H(+) = deamido-NAD(+) + diphosphate [RHEA:22860]
  beta-nicotinamide D-ribonucleotide + ATP + H(+) = diphosphate + NAD(+) [RHEA:21360]

Sub-pathway: NAD(+) from deamido-NAD(+) (L-Gln route)
Step 1 of 1: NAD(+) synthase (glutamine-hydrolyzing) (EC 6.3.5.1). Genes: EB796_012285 (A0A7J7JVN0)
  deamido-NAD(+) + L-glutamine + ATP + H2O = L-glutamate + AMP + diphosphate + NAD(+) + H(+) [RHEA:24384]

Pathway: NAD(+) biosynthesis (cofactor biosynthesis) in Bugula neritina.
